Pathway: Hedgehog signaling pathway - fly - Oncorhynchus nerka (sockeye salmon)
KEGG pathway one04341
Organism: Oncorhynchus nerka (sockeye salmon) (Eukaryotes > Animals > Fishes > other Teleostei)
Projected from a reference pathway through KEGG orthologs, so not all of it need apply to this organism.
Class: Environmental Information Processing > Signal transduction

Interactions and regulation (reference wiring, genes placed by orthology)
* Key: -> activation, -| inhibition, => induced expression, =| repressed expression, --- binding, -+- dissociation, ..> indirect effect, -/- lost interaction, ... state change.
* 115103812 [SMURF] group (115103812 [SMURF], 115104288 [SMURF], 115110640 [SMURF], 115142603 [SMURF]) -> ptch1/115140695 [PTCH1]
* stk36 -| sufu/115113409 [SUFU]

Genes
* 115115749: glycogen synthase kinase-3 beta-like isoform X1 [K03083; EC 2.7.11.26]
* 115128222: glycogen synthase kinase-3 beta-like isoform X1 [K03083; EC 2.7.11.26]
* 115129638: glycogen synthase kinase-3 beta-like isoform X1 [K03083; EC 2.7.11.26]
* 115134079: glycogen synthase kinase-3 beta isoform X1 [K03083; EC 2.7.11.26]
* skp1 (115105286): S-phase kinase-associated protein 1 [K03094]
* 115136185: S-phase kinase-associated protein 1 [K03094]
* 115103042: cullin-1 [K03347]
* 115105004: cullin-1-like [K03347]
* 115114462: cullin-1-like [K03347]
* 115105789: F-box/WD repeat-containing protein 11-like [K03362]
* 115104268: RING-box protein 1 [K03868; EC 2.3.2.32]
* 115109887: RING-box protein 1 [K03868; EC 2.3.2.32]
* 115102979: cAMP-dependent protein kinase catalytic subunit beta-like isoform X1 [K04345; EC 2.7.11.11]
* prkacaa (115104341): cAMP-dependent protein kinase catalytic subunit alpha isoform X1 [K04345; EC 2.7.11.11]
* 115114535: cAMP-dependent protein kinase catalytic subunit beta isoform X1 [K04345; EC 2.7.11.11]
* prkacba (115139544): cAMP-dependent protein kinase catalytic subunit beta isoform X1 [K04345; EC 2.7.11.11]
* 115146089: bone morphogenetic protein 4-like [K04662]
* 115103812: E3 ubiquitin-protein ligase SMURF2-like isoform X1 [K04678; EC 2.3.2.26]
* 115104288: E3 ubiquitin-protein ligase SMURF2 [K04678; EC 2.3.2.26]
* 115110640: E3 ubiquitin-protein ligase SMURF2 isoform X1 [K04678; EC 2.3.2.26]
* 115142603: E3 ubiquitin-protein ligase SMURF2-like isoform X1 [K04678; EC 2.3.2.26]
* ptch1 (115111823): patched 1 [K06225]
* 115140695: patched 1 [K06225]
* stk36 (115135400): serine/threonine-protein kinase 36 isoform X1 [K06228; EC 2.7.11.1]
* 115113409: suppressor of fused [K06229]
* sufu (115135338): suppressor of fused [K06229]
* 115101067: G protein-coupled receptor kinase 6-like [K08291; EC 2.7.11.16]
* 115105505: G protein-coupled receptor kinase 6-like [K08291; EC 2.7.11.16]
* 115111847: G protein-coupled receptor kinase 5-like isoform X1 [K08291; EC 2.7.11.16]
* 115120771: G protein-coupled receptor kinase 5-like [K08291; EC 2.7.11.16]
* 115135941: G protein-coupled receptor kinase 6-like isoform X1 [K08291; EC 2.7.11.16]
* 115140702: G protein-coupled receptor kinase 5-like [K08291; EC 2.7.11.16]
* 115129303: casein kinase I-like isoform X1 [K08957; EC 2.7.11.1]
* csnk1a1 (115130492): casein kinase I isoform X1 [K08957; EC 2.7.11.1]
* csnk1g2b (115108387): casein kinase I isoform X1 [K08958; EC 2.7.11.1]
* 115109527: casein kinase I isoform X1 [K08958; EC 2.7.11.1]
* csnk1g1 (115115093): casein kinase I-like [K08958; EC 2.7.11.1]
* 115134139: casein kinase I-like isoform X1 [K08958; EC 2.7.11.1]
* 115144965: casein kinase I-like isoform X1 [K08958; EC 2.7.11.1]
* 115110428: casein kinase I [K08960; EC 2.7.11.1]
* 115110515: casein kinase I-like [K08960; EC 2.7.11.1]
* 115112909: casein kinase I-like [K08960; EC 2.7.11.1]
* 115144185: casein kinase I-like [K08960; EC 2.7.11.1]
* hhat (115113108): protein-cysteine N-palmitoyltransferase HHAT [K24678; EC 2.3.1.-]
